Organism: Streptomyces mangrovisoli. Proteins placed by automatic annotation (unreviewed entries).

Sub-pathway: (S)-tetrahydrodipicolinate from L-aspartate
Step 1 of 4: aspartate kinase (EC 2.7.2.4). Genes: WN71_001915 (A0A1J4P4G3)
  L-aspartate + ATP = 4-phospho-L-aspartate + ADP [RHEA:23776]
Step 2 of 4: aspartate-semialdehyde dehydrogenase (EC 1.2.1.11). Genes: asd (WN71_002600, A0A1J4P4B8), asd (WN71_001920, A0A1J4P602)
  L-aspartate 4-semialdehyde + phosphate + NADP(+) = 4-phospho-L-aspartate + NADPH + H(+) [RHEA:24284]
Step 3 of 4: 4-hydroxy-tetrahydrodipicolinate synthase (EC 4.3.3.7). Genes: dapA (WN71_035850, A0A1J4NLJ9), dapA (WN71_022545, A0A1J4NTN1)
  L-aspartate 4-semialdehyde + pyruvate = (2S,4S)-4-hydroxy-2,3,4,5-tetrahydrodipicolinate + H2O + H(+) [RHEA:34171]
Step 4 of 4: 4-hydroxy-tetrahydrodipicolinate reductase (EC 1.17.1.8). Genes: dapB (WN71_022520, A0A1J4NTI6)
  (S)-2,3,4,5-tetrahydrodipicolinate + NAD(+) + H2O = (2S,4S)-4-hydroxy-2,3,4,5-tetrahydrodipicolinate + NADH + H(+) [RHEA:35323]
  (S)-2,3,4,5-tetrahydrodipicolinate + NADP(+) + H2O = (2S,4S)-4-hydroxy-2,3,4,5-tetrahydrodipicolinate + NADPH + H(+) [RHEA:35331]

Sub-pathway: LL-2,6-diaminopimelate from (S)-tetrahydrodipicolinate (succinylase route)
Step 1 of 3: 2,3,4,5-tetrahydropyridine-2,6-dicarboxylate N-succinyltransferase (EC 2.3.1.117). Genes: dapD (WN71_035870, A0A1J4NLG6)
  (S)-2,3,4,5-tetrahydrodipicolinate + succinyl-CoA + H2O = (S)-2-succinylamino-6-oxoheptanedioate + CoA [RHEA:17325]

Sub-pathway: DL-2,6-diaminopimelate from LL-2,6-diaminopimelate
Step 1 of 1: diaminopimelate epimerase (EC 5.1.1.7). Genes: dapF (WN71_027645, A0A1J4NQS9)
  (2S,6S)-2,6-diaminopimelate = meso-2,6-diaminopimelate [RHEA:15393]

Sub-pathway: L-lysine from DL-2,6-diaminopimelate
Step 1 of 1: diaminopimelate decarboxylase (EC 4.1.1.20). Genes: lysA (WN71_031310, A0A1J4NRZ0), lysA (WN71_011830, A0A1J4NZ36)
  meso-2,6-diaminopimelate + H(+) = L-lysine + CO2 [RHEA:15101]

Pathway: L-lysine biosynthesis via DAP pathway (amino-acid biosynthesis) in Streptomyces mangrovisoli.
